Gluconeogenesis in Spiribacter curvatus

Class: Carbohydrate biosynthesis. Proteins placed by automatic annotation (unreviewed entries).

Member: pyruvate, water dikinase (EC 2.7.9.2). Genes: SPICUR_05990 (U5T423)
  pyruvate + ATP + H2O = phosphoenolpyruvate + AMP + phosphate + 2 H(+) [RHEA:11364]
Member: glucose-6-phosphate isomerase (EC 5.3.1.9). Genes: pgi (SPICUR_02755, U5T2P8)
  alpha-D-glucose 6-phosphate = beta-D-fructose 6-phosphate [RHEA:11816]
Member: triose-phosphate isomerase (EC 5.3.1.1). Genes: SPICUR_04425 (U5T2U6), tpiA (SPICUR_03200, U5T318)
  D-glyceraldehyde 3-phosphate = dihydroxyacetone phosphate [RHEA:18585]
